# Cd1d1
Organism: Rattus norvegicus (translated from human by orthology)
Evidence: text mining, prediction, high-throughput screens or automatic expansion of pathway diagrams; not curated as such by hand
Identifier: G3V837

Text-mined or predicted regulation:
1. Cebpb (CCAAT/enhancer-binding protein beta) induces transcription of Cd1d1 [ExTRI; PMID 15100293, 19592659]
2. A0A8I5ZY95 induces transcription of Cd1d1 [ExTRI, GEREDB; PMID 20383148]
3. A6HTZ6 induces transcription of Cd1d1 [ExTRI; PMID 16002702]
4. Rara induces transcription of Cd1d1 [ExTRI, GEREDB; PMID 16982809]
5. Spi1 induces transcription of Cd1d1 [ExTRI; PMID 16002702]
6. Transcription factors without a cited paper, each regulates transcription of Cd1d1: A0A8I5ZMQ8, E2f4, Ets1, Mitf, Prdm14, Runx1 [PAZAR, DoRothEA confidence D]